Pathway: Lysine degradation - Peribacillus butanolivorans
KEGG pathway pbut00310
Organism: Peribacillus butanolivorans (Prokaryotes > Bacteria > Bacilli > Peribacillus)
Derived from the reference map by orthology, which does not show that the pathway is active here.
Class: Metabolism > Amino acid metabolism

Lysine degradation, bacteria, L-lysine => succinate (module M00956, partly present):
1) L-Lysine => Cadaverine. Reaction R00462. No gene is listed for this step.
2) Cadaverine => 5-Aminopentanal. Cadaverine + 2-Oxoglutarate <=> 5-Aminopentanal + L-Glutamate (R12214, EC 2.6.1.82). Catalysed by putrescine aminotransferase: DTO10_02355.
3) 5-Aminopentanal => 5-Aminopentanoate. Reaction R12215. No gene is listed for this step.
4) 5-Aminopentanoate <=> 5-Oxopentanoate. Reaction R02274. No gene is listed for this step.
5) 5-Oxopentanoate <=> Glutarate. 5-Oxopentanoate + NAD+ + H2O <=> Glutarate + NADH + H+ (R02401, EC 1.2.1.20). Catalysed by succinate-semialdehyde dehydrogenase / glutarate-semialdehyde dehydrogenase: DTO10_14385.
6) Glutarate + 2-Oxoglutarate => (S)-2-Hydroxyglutarate + Succinate. Glutarate + 2-Oxoglutarate + Oxygen <=> (S)-2-Hydroxyglutarate + Succinate + CO2 (R12216, EC 1.14.11.64). Catalysed by glutarate dioxygenase: DTO10_25105.
7) (S)-2-Hydroxyglutarate => 2-Oxoglutarate. (S)-2-Hydroxyglutarate + Quinone <=> 2-Oxoglutarate + Hydroquinone (R12217, EC 1.1.5.13). Catalysed by (S)-2-hydroxyglutarate dehydrogenase: DTO10_25090.

Further reactions:
  Crotonoyl-CoA => (S)-3-Hydroxybutanoyl-CoA. (S)-3-Hydroxybutanoyl-CoA <=> Crotonoyl-CoA + H2O (R03026, EC 4.2.1.17). Catalysed by enoyl-CoA hydratase: DTO10_17440.
  Acetoacetyl-CoA => Acetyl-CoA. 2 Acetyl-CoA <=> CoA + Acetoacetyl-CoA (R00238, EC 2.3.1.9). Catalysed by acetyl-CoA C-acetyltransferase: DTO10_05490, DTO10_06435, DTO10_10920, DTO10_22170, DTO10_22180, DTO10_24500.
  [Dihydrolipoyllysine-residue succinyltransferase] S-glutaryldihydrolipoyllysine => Glutaryl-CoA. Glutaryl-CoA + Enzyme N6-(dihydrolipoyl)lysine <=> CoA + [Dihydrolipoyllysine-residue succinyltransferase] S-glutaryldihydrolipoyllysine (R02571, EC 2.3.1.61). Catalysed by 2-oxoglutarate dehydrogenase E2 component (dihydrolipoamide succinyltransferase): DTO10_01175.
  Enzyme N6-(dihydrolipoyl)lysine => Enzyme N6-(lipoyl)lysine. Enzyme N6-(dihydrolipoyl)lysine + NAD+ <=> Enzyme N6-(lipoyl)lysine + NADH + H+ (R07618, EC 1.8.1.4). Catalysed by dihydrolipoyl dehydrogenase: lpdA (DTO10_02925), lpdA (DTO10_17775), lpdA (DTO10_19720), lpdA (DTO10_25295), lpdA (DTO10_26155).
  L-Lysine <=> (3S)-3,6-Diaminohexanoate (R00461, EC 5.4.3.2). Catalysed by lysine 2,3-aminomutase: ablA (DTO10_01450), ablA (DTO10_06470).
  D-Lysine <=> 6-Amino-2-oxohexanoate. D-Lysine + 2-Oxo acid <=> 6-Amino-2-oxohexanoate + D-Amino acid (R02851, EC 2.6.1.21). Catalysed by D-alanine transaminase: dat (DTO10_05505).
  4-Trimethylammoniobutanal => 4-Trimethylammoniobutanoate. 4-Trimethylammoniobutanal + NAD+ + H2O <=> 4-Trimethylammoniobutanoate + NADH + H+ (R03283, EC 1.2.1.3). Catalysed by aldehyde dehydrogenase (NAD+): DTO10_00655, DTO10_17450, DTO10_19140.

Other genes on the map:
  DTO10_01475: CoA transferase subunit
  DTO10_06445: CoA transferase subunit
  DTO10_01470: 3-oxoacid CoA-transferase subunit
  DTO10_06440: CoA transferase subunit
